Organism: Nocardia puris. Proteins placed by automatic annotation (unreviewed entries).

Sub-pathway: 7,8-dihydroneopterin triphosphate from GTP
Step 1 of 1: GTP cyclohydrolase I (EC 3.5.4.16). Genes: folE (DFR74_11163, A0A366DBC6)
  GTP + H2O = 7,8-dihydroneopterin 3'-triphosphate + formate + H(+) [RHEA:17473]

Pathway: 7,8-dihydroneopterin triphosphate biosynthesis (cofactor biosynthesis) in Nocardia puris.
